Bacterial secretion system - Shigella boydii CDC 3083-94 (serotype 18)
KEGG pathway sbc03070
Organism: Shigella boydii CDC 3083-94 (serotype 18) (Prokaryotes > Bacteria > Enterobacteria > Shigella)
Projected from a reference pathway through KEGG orthologs, so not all of it need apply to this organism.
Class: Environmental Information Processing > Membrane transport

Gram-negative bacteria secrete a wide range of proteins whose functions include biogenesis of organelles, such as pilli and flagella, nutrient acquisition, virulence, and efflux of drugs and other toxins. Six distinct secretion systems have been shown to mediate protein export through the inner and outer membranes of Gram-negative bacteria. These pathways are highly conserved throughout the Gram-negative bacterial species. In Gram-positive bacteria, secreted proteins are commonly translocated across the single membrane by the Sec pathway or the two-arginine (Tat) pathway.

Genes
  tolC (SbBS512_E3468): outer membrane protein TolC [K12340]
  mxiH (SbBS512_A0170): type III secretion apparatus needle protein mxiH [K03221]
  SbBS512_A0181: MxiA [K03230]
  SbBS512_A0186: Spa33 [K03225]
  gspF (SbBS512_E3410): general secretion pathway protein GspF [K02455]
  gspG (SbBS512_E3409): general secretion pathway protein GspG [K02456]
  gspH (SbBS512_E3408): general secretion pathway protein GspH [K02457]
  gspI (SbBS512_E3407): general secretion pathway protein GspI [K02458]
  gspJ (SbBS512_E3406): general secretion pathway protein GspJ [K02459]
  gspL (SbBS512_E3404): general secretion pathway protein GspL [K02461]
  gspM (SbBS512_E3403): general secretion pathway protein M [K02462]
  secD (SbBS512_E0327): protein-export membrane protein SecD [K03072]
  secF (SbBS512_E0328): protein-export membrane protein SecF [K03074]
  secE (SbBS512_E4469): preprotein translocase subunit secE [K03073]
  secG (SbBS512_E3595): preprotein translocase, SecG subunit [K03075]
  secY (SbBS512_E3685): preprotein translocase, SecY subunit [K03076]
  yajC (SbBS512_E0326): preprotein translocase, YajC subunit [K03210]
  SbBS512_E4220: inner membrane protein OxaA [K03217]
  secA (SbBS512_E0092): preprotein translocase, SecA subunit [K03070; EC 7.4.2.8]
  secM (SbBS512_E0091): secretion monitor protein [K13301]
  ftsY (SbBS512_E3858): cell division protein FtsY [K03110]
  secB (SbBS512_E4037): protein-export chaperone SecB [K03071]
  ffh (SbBS512_E2999): signal recognition particle protein [K03106; EC 3.6.5.4]
  tatA (SbBS512_E4308): sec-independent protein translocase protein TatA [K03116]
  tatB (SbBS512_E4309): twin arginine-targeting protein translocase TatB [K03117]
  tatC (SbBS512_E4310): twin arginine-targeting protein translocase TatC [K03118]
  SbBS512_E0541: twin arginine-targeting protein translocase, TatA/E family [K03425]
  SbBS512_0035: pilx1 protein [K03194]
  SbBS512_0036: type IV secretory pathway VirB2 component [K03197]
  SbBS512_0038: type IV secretion system VirB5 component [K03200]
  virB (SbBS512_0044): P-type conjugative transfer protein VirB9 [K03204]
  SbBS512_0039: TriE protein [K03201]
  SbBS512_0043: TriG protein [K03203]
  SbBS512_0045: bacterial conjugation TrbI-like protein [K03195]
  SbBS512_0037: triC protein [K03199; EC 7.4.2.8]
  virB (SbBS512_0046): P-type DNA transfer ATPase VirB11 [K03196; EC 7.4.2.8]
  SbBS512_0047: TraG/TraD family protein [K03205; EC 7.4.2.8]
